L-proline biosynthesis in Candidatus Micropelagius thuwalensis

Class: Amino-acid biosynthesis. Proteins placed by automatic annotation (unreviewed entries).

Sub-pathway: L-glutamate 5-semialdehyde from L-glutamate
Step 1 of 2: glutamate 5-kinase (EC 2.7.2.11). Genes: proB (RS24_01427, U2WA22)
  L-glutamate + ATP = L-glutamyl 5-phosphate + ADP [RHEA:14877]
Step 2 of 2: glutamate-5-semialdehyde dehydrogenase (EC 1.2.1.41). Genes: proA (RS24_01428, U2WS92)
  L-glutamate 5-semialdehyde + phosphate + NADP(+) = L-glutamyl 5-phosphate + NADPH + H(+) [RHEA:19541]

Sub-pathway: L-proline from L-glutamate 5-semialdehyde
Step 1 of 1: pyrroline-5-carboxylate reductase (EC 1.5.1.2). Genes: pcrA (RS24_00631, U2XXM0)
  L-proline + NADP(+) = (S)-1-pyrroline-5-carboxylate + NADPH + 2 H(+) [RHEA:14109]
  L-proline + NAD(+) = (S)-1-pyrroline-5-carboxylate + NADH + 2 H(+) [RHEA:14105]
